A KEGG organism pathway
Organism: Gordonia rubripertincta (Prokaryotes > Bacteria > Actinomycetota > Gordonia)
Derived from the reference map by orthology, which does not show that the pathway is active here.

Reaction sequence 1
1. Acetyl-CoA + Oxaloacetate <=> Citrate. Citrate + CoA <=> Acetyl-CoA + H2O + Oxaloacetate (R00351, EC 2.3.3.1). Catalysed by citrate synthase: citA (GCWB2_06455), gltA1 (GCWB2_06515).
2. Citrate <=> Isocitrate. Citrate <=> cis-Aconitate + H2O (R01325, EC 4.2.1.3). Catalysed by aconitate hydratase: acnA (GCWB2_13305), dmdA (GCWB2_23195). Then: Isocitrate <=> cis-Aconitate + H2O (R01900, EC 4.2.1.3). Catalysed by aconitate hydratase: acnA, dmdA. Alternatively: Citrate <=> Isocitrate (R01324, EC 4.2.1.3). Catalysed by aconitate hydratase: acnA, dmdA.
3. Isocitrate => 2-Oxoglutarate. Isocitrate + NADP+ <=> Oxalosuccinate + NADPH + H+ (R01899, EC 1.1.1.42). Catalysed by isocitrate dehydrogenase: icd (GCWB2_20590). Then: Oxalosuccinate <=> 2-Oxoglutarate + CO2 (R00268, EC 1.1.1.42). Catalysed by isocitrate dehydrogenase: icd. Alternatively: Isocitrate + NADP+ <=> 2-Oxoglutarate + CO2 + NADPH + H+ (R00267, EC 1.1.1.42). Catalysed by isocitrate dehydrogenase: icd.
4. 2-Oxoglutarate + Enzyme N6-(lipoyl)lysine => [Dihydrolipoyllysine-residue succinyltransferase] S-succinyldihydrolipoyllysine. 2-Oxoglutarate + Thiamin diphosphate <=> 3-Carboxy-1-hydroxypropyl-ThPP + CO2 (R00621, EC 1.2.4.2). Catalysed by multifunctional 2-oxoglutarate metabolism enzyme: kgd (GCWB2_09260). Then: 3-Carboxy-1-hydroxypropyl-ThPP + Enzyme N6-(lipoyl)lysine <=> [Dihydrolipoyllysine-residue succinyltransferase] S-succinyldihydrolipoyllysine + Thiamin diphosphate (R03316, EC 1.2.4.2). Catalysed by multifunctional 2-oxoglutarate metabolism enzyme: kgd. Alternatively: 2-Oxoglutarate + Enzyme N6-(lipoyl)lysine <=> [Dihydrolipoyllysine-residue succinyltransferase] S-succinyldihydrolipoyllysine + CO2 (R01700, EC 1.2.4.2). Catalysed by multifunctional 2-oxoglutarate metabolism enzyme: kgd.
5. [Dihydrolipoyllysine-residue succinyltransferase] S-succinyldihydrolipoyllysine <=> Succinyl-CoA + Enzyme N6-(dihydrolipoyl)lysine. Succinyl-CoA + Enzyme N6-(dihydrolipoyl)lysine <=> CoA + [Dihydrolipoyllysine-residue succinyltransferase] S-succinyldihydrolipoyllysine (R02570, EC 2.3.1.61). Catalysed by multifunctional 2-oxoglutarate metabolism enzyme: kgd.
6. Enzyme N6-(dihydrolipoyl)lysine <=> Enzyme N6-(lipoyl)lysine. Enzyme N6-(dihydrolipoyl)lysine + NAD+ <=> Enzyme N6-(lipoyl)lysine + NADH + H+ (R07618, EC 1.8.1.4). Catalysed by dihydrolipoyl dehydrogenase: lpdC (GCWB2_03460).
7. Succinyl-CoA <=> Succinate. ATP + Succinate + CoA <=> ADP + Orthophosphate + Succinyl-CoA (R00405, EC 6.2.1.5). Catalysed by succinyl-CoA synthetase alpha subunit: sucD (GCWB2_06845); succinyl-CoA synthetase beta subunit: sucC (GCWB2_06840). Alternatively: Succinyl-CoA + Acetate <=> Acetyl-CoA + Succinate (R10343, EC 2.8.3.18). Catalysed by succinyl-CoA:acetate CoA-transferase: cat2 (GCWB2_12445).
8. Succinate <=> Fumarate. Quinone + Succinate <=> Hydroquinone + Fumarate (R02164, EC 1.3.5.1). Catalysed by succinate dehydrogenase flavoprotein subunit: sdhA1 (GCWB2_08730), sdhA2 (GCWB2_10040); succinate dehydrogenase iron-sulfur subunit: sdhB (GCWB2_08725), frdB (GCWB2_10045); succinate dehydrogenase cytochrome b subunit: GCWB2_08740; succinate dehydrogenase membrane anchor subunit: GCWB2_08735.
9. Fumarate <=> (S)-Malate. (S)-Malate <=> Fumarate + H2O (R01082, EC 4.2.1.2). Catalysed by fumarate hydratase, class I: fumA (GCWB2_08255); fumarate hydratase, class II: fumC (GCWB2_08250).
10. (S)-Malate => Oxaloacetate. (S)-Malate + NAD+ <=> Oxaloacetate + NADH + H+ (R00342, EC 1.1.1.37). Catalysed by malate dehydrogenase: mdh (GCWB2_10670). Alternatively: (S)-Malate + Quinone <=> Oxaloacetate + Hydroquinone (R00361, EC 1.1.5.4). Catalysed by malate dehydrogenase (quinone): mqo (GCWB2_14665).

Reaction sequence 2
1. Pyruvate + Thiamin diphosphate => 2-(alpha-Hydroxyethyl)thiamine diphosphate. Pyruvate + Thiamin diphosphate <=> 2-(alpha-Hydroxyethyl)thiamine diphosphate + CO2 (R00014, EC 1.2.4.1). Catalysed by pyruvate dehydrogenase E1 component: aceE2 (GCWB2_22570), aceE1 (GCWB2_16205).
2. 2-(alpha-Hydroxyethyl)thiamine diphosphate + Enzyme N6-(lipoyl)lysine <=> [Dihydrolipoyllysine-residue acetyltransferase] S-acetyldihydrolipoyllysine + Thiamin diphosphate (R03270, EC 1.2.4.1). Catalysed by pyruvate dehydrogenase E1 component: aceE2, aceE1.
3. [Dihydrolipoyllysine-residue acetyltransferase] S-acetyldihydrolipoyllysine <=> Acetyl-CoA + Enzyme N6-(dihydrolipoyl)lysine. Acetyl-CoA + Enzyme N6-(dihydrolipoyl)lysine <=> CoA + [Dihydrolipoyllysine-residue acetyltransferase] S-acetyldihydrolipoyllysine (R02569, EC 2.3.1.12). Catalysed by pyruvate dehydrogenase E2 component (dihydrolipoyllysine-residue acetyltransferase): aceF (GCWB2_15935).
* Alternative to steps 1-3: Pyruvate => Acetyl-CoA. Pyruvate + CoA + NAD+ <=> Acetyl-CoA + CO2 + NADH + H+ (R00209, EC 1.2.1.104). Catalysed by pyruvate dehydrogenase E1 component: aceE2, aceE1; dihydrolipoyl dehydrogenase: lpdC; pyruvate dehydrogenase E2 component (dihydrolipoyllysine-residue acetyltransferase): aceF.
4. Enzyme N6-(dihydrolipoyl)lysine <=> Enzyme N6-(lipoyl)lysine. Reaction R07618 (lpdC), as in step 6 of reaction sequence 1.

Further reactions
* Oxaloacetate => Phosphoenolpyruvate. GTP + Oxaloacetate <=> GDP + Phosphoenolpyruvate + CO2 (R00431, EC 4.1.1.32). Catalysed by phosphoenolpyruvate carboxykinase (GTP): pckG (GCWB2_22155).
* Oxaloacetate => Phosphoenolpyruvate. ITP + Oxaloacetate <=> IDP + Phosphoenolpyruvate + CO2 (R00726, EC 4.1.1.32). Catalysed by phosphoenolpyruvate carboxykinase (GTP): pckG.
* Pyruvate => Oxaloacetate. ATP + Pyruvate + HCO3- <=> ADP + Orthophosphate + Oxaloacetate (R00344, EC 6.4.1.1). Catalysed by pyruvate carboxylase: cfiB (GCWB2_08910).

The pathway described above: Citrate cycle (TCA cycle) - Gordonia rubripertincta
KEGG pathway gru00020
Class: Metabolism > Carbohydrate metabolism

Modules complete in this genome
* Citrate cycle, first carbon oxidation, oxaloacetate => 2-oxoglutarate (M00010)
* Citrate cycle, second carbon oxidation, 2-oxoglutarate => oxaloacetate (M00011)
* Gluconeogenesis, oxaloacetate => fructose-6P (M00003)
* Citrate cycle (TCA cycle, Krebs cycle) (M00009)
* Pyruvate oxidation, pyruvate => acetyl-CoA (M00307)
